Fatty acid biosynthesis in Rhodobacter maris

Class: Lipid metabolism. Proteins placed by automatic annotation (unreviewed entries).

Member: enoyl-[acyl-carrier-protein] reductase (NADH) (EC 1.3.1.9). Genes: SAMN05877831_103152 (A0A285SA47), SAMN05877831_10472 (A0A285SCU9), SAMN05877831_11238 (A0A285T099)
  a 2,3-saturated acyl-[ACP] + NAD(+) = a (2E)-enoyl-[ACP] + NADH + H(+) [RHEA:10240]
Member: beta-ketoacyl-[acyl-carrier-protein] synthase III (EC 2.3.1.180). Genes: fabH (SAMN05877831_10283, A0A285RXW7)
  malonyl-[ACP] + acetyl-CoA + H(+) = 3-oxobutanoyl-[ACP] + CO2 + CoA [RHEA:12080]
Member: 3-hydroxyacyl-[acyl-carrier-protein] dehydratase (EC 4.2.1.59). Genes: SAMN05877831_103150 (A0A285S551)
  a (3R)-hydroxyacyl-[ACP] = a (2E)-enoyl-[ACP] + H2O [RHEA:13097]
Member: 3-oxoacyl-[acyl-carrier-protein] reductase (EC 1.1.1.100). Genes: SAMN05877831_10621 (A0A285SJ63)
  a (3R)-hydroxyacyl-[ACP] + NADP(+) = a 3-oxoacyl-[ACP] + NADPH + H(+) [RHEA:17397]
Member: beta-ketoacyl-[acyl-carrier-protein] synthase I (EC 2.3.1.41); beta-ketoacyl-[acyl-carrier-protein] synthase II (EC 2.3.1.179). Genes: SAMN05877831_10625 (A0A285SJV6)
  a fatty acyl-[ACP] + malonyl-[ACP] + H(+) = a 3-oxoacyl-[ACP] + holo-[ACP] + CO2 [RHEA:22836]
  (9Z)-hexadecenoyl-[ACP] + malonyl-[ACP] + H(+) = 3-oxo-(11Z)-octadecenoyl-[ACP] + holo-[ACP] + CO2 [RHEA:55040]
Other members. Genes: SAMN05877831_101239 (A0A285RMS2), acpP (SAMN05877831_10622, A0A285SIG1)
